Serine biosynthesis in Rhodococcus jostii RHA1

Genome GCF_000014565.1 (Actinomycetota); 4 of 4 orthologous groups present.

- SerA, Phosphoglycerate dehydrogenase (COG0111; EC 1.1.1.95): RHA1_RS06335 (WP_011594371.1, 311 aa), RHA1_RS13580 (WP_011595488.1, 334 aa), RHA1_RS14140 (WP_011595583.1, 316 aa), RHA1_RS15985 (WP_011595947.1, 309 aa), RHA1_RS20135 (WP_011596625.1, 357 aa), RHA1_RS22315 (WP_009477653.1, 324 aa), RHA1_RS22590 (WP_011596988.1, 319 aa), RHA1_RS23495 (WP_011597126.1, 344 aa), RHA1_RS31740 (WP_011598374.1, 531 aa), RHA1_RS39460 (WP_011599567.1, 325 aa)
- SerC, Phosphoserine aminotransferase (COG1932; EC 2.6.1.52): RHA1_RS24415 (WP_009478036.1, 373 aa)
- SerB, Phosphoserine phosphatase (COG0560; EC 3.1.3.3): RHA1_RS10030 (WP_009474735.1, 328 aa), RHA1_RS21105 (WP_011596773.1, 278 aa), RHA1_RS22290 (WP_011596944.1, 314 aa), RHA1_RS27555 (WP_011597788.1, 479 aa), RHA1_RS29120 (WP_011598030.1, 309 aa), RHA1_RS31530 (WP_011598347.1, 406 aa)
- GlyA, Glycine/serine hydroxymethyltransferase (COG0112; EC 2.1.2.1): RHA1_RS08830 (WP_011594742.1, 441 aa), RHA1_RS14280 (WP_011595611.1, 422 aa), RHA1_RS26055 (WP_011597531.1, 453 aa), RHA1_RS28610 (WP_011597954.1, 431 aa)
